7-cyano-7-deazaguanine biosynthesis in Maribacter vaceletii

Class: Purine metabolism. Proteins placed by automatic annotation (unreviewed entries).

Member: 6-carboxytetrahydropterin synthase (EC 4.1.2.50). Genes: CLV91_3388 (A0A495DS69), CLV91_0981 (A0A495EDB9)
  7,8-dihydroneopterin 3'-triphosphate + H2O = 6-carboxy-5,6,7,8-tetrahydropterin + triphosphate + acetaldehyde + 2 H(+) [RHEA:27966]
Member: 7-carboxy-7-deazaguanine synthase (EC 4.3.99.3). Genes: queE (CLV91_2593, A0A495E690)
  6-carboxy-5,6,7,8-tetrahydropterin + H(+) = 7-carboxy-7-carbaguanine + NH4(+) [RHEA:27974]
